Organism: Chroococcidiopsis thermalis PCC 7203. Proteins placed by automatic annotation (unreviewed entries).

Sub-pathway: IMP from 5-formamido-1-(5-phospho-D-ribosyl)imidazole-4-carboxamide
Step 1 of 1: IMP cyclohydrolase (EC 3.5.4.10); phosphoribosylaminoimidazolecarboxamide formyltransferase (EC 2.1.2.3). Genes: purH (Chro_4670, K9U6K3)
  IMP + H2O = 5-formamido-1-(5-phospho-D-ribosyl)imidazole-4-carboxamide [RHEA:18445]
  (6R)-10-formyltetrahydrofolate + 5-amino-1-(5-phospho-beta-D-ribosyl)imidazole-4-carboxamide = 5-formamido-1-(5-phospho-D-ribosyl)imidazole-4-carboxamide + (6S)-5,6,7,8-tetrahydrofolate [RHEA:22192]

Sub-pathway: N(1)-(5-phospho-D-ribosyl)glycinamide from 5-phospho-alpha-D-ribose 1-diphosphate
Step 1 of 2: amidophosphoribosyltransferase (EC 2.4.2.14). Genes: purF (Chro_5365, K9U7B4)
  5-phospho-beta-D-ribosylamine + L-glutamate + diphosphate = 5-phospho-alpha-D-ribose 1-diphosphate + L-glutamine + H2O [RHEA:14905]
Step 2 of 2: phosphoribosylamine--glycine ligase (EC 6.3.4.13). Genes: purD (Chro_4015, K9U3M7)
  5-phospho-beta-D-ribosylamine + glycine + ATP = N(1)-(5-phospho-beta-D-ribosyl)glycinamide + ADP + phosphate + H(+) [RHEA:17453]

Sub-pathway: N(2)-formyl-N(1)-(5-phospho-D-ribosyl)glycinamide from N(1)-(5-phospho-D-ribosyl)glycinamide (10-formyl THF route)
Step 1 of 1: phosphoribosylglycinamide formyltransferase 1 (EC 2.1.2.2). Genes: purN (Chro_2362, K9TZQ1)
  N(1)-(5-phospho-beta-D-ribosyl)glycinamide + (6R)-10-formyltetrahydrofolate = N(2)-formyl-N(1)-(5-phospho-beta-D-ribosyl)glycinamide + (6S)-5,6,7,8-tetrahydrofolate + H(+) [RHEA:15053]

Sub-pathway: 5-amino-1-(5-phospho-D-ribosyl)imidazole from N(2)-formyl-N(1)-(5-phospho-D-ribosyl)glycinamide
Step 1 of 2: phosphoribosylformylglycinamidine synthase (EC 6.3.5.3). Genes: purS (Chro_5206, K9U809), purL (Chro_5366, K9U8G5)
  N(2)-formyl-N(1)-(5-phospho-beta-D-ribosyl)glycinamide + L-glutamine + ATP + H2O = 2-formamido-N(1)-(5-O-phospho-beta-D-ribosyl)acetamidine + L-glutamate + ADP + phosphate + H(+) [RHEA:17129]
Step 1 of 2: phosphoribosylformylglycinamidine synthase (EC 6.3.5.3); glutaminase (EC 3.5.1.2). Genes: purQ (Chro_5205, K9U6W0)
  N(2)-formyl-N(1)-(5-phospho-beta-D-ribosyl)glycinamide + L-glutamine + ATP + H2O = 2-formamido-N(1)-(5-O-phospho-beta-D-ribosyl)acetamidine + L-glutamate + ADP + phosphate + H(+) [RHEA:17129]
  L-glutamine + H2O = L-glutamate + NH4(+) [RHEA:15889]
Step 2 of 2: phosphoribosylformylglycinamidine cyclo-ligase (EC 6.3.3.1). Genes: purM (Chro_5520, K9U8D5)
  2-formamido-N(1)-(5-O-phospho-beta-D-ribosyl)acetamidine + ATP = 5-amino-1-(5-phospho-beta-D-ribosyl)imidazole + ADP + phosphate + H(+) [RHEA:23032]

Sub-pathway: 5-amino-1-(5-phospho-D-ribosyl)imidazole-4-carboxylate from 5-amino-1-(5-phospho-D-ribosyl)imidazole (N5-CAIR route)
Step 1 of 2: 5-(carboxyamino)imidazole ribonucleotide synthase (EC 6.3.4.18). Genes: purK (Chro_1478, K9TVY7)
  5-amino-1-(5-phospho-beta-D-ribosyl)imidazole + hydrogencarbonate + ATP = 5-carboxyamino-1-(5-phospho-D-ribosyl)imidazole + ADP + phosphate + 2 H(+) [RHEA:19317]
Step 2 of 2: 5-(carboxyamino)imidazole ribonucleotide mutase (EC 5.4.99.18). Genes: purE (Chro_5510, K9U9F0)
  5-carboxyamino-1-(5-phospho-D-ribosyl)imidazole + H(+) = 5-amino-1-(5-phospho-D-ribosyl)imidazole-4-carboxylate [RHEA:13193]

Sub-pathway: 5-amino-1-(5-phospho-D-ribosyl)imidazole-4-carboxamide from 5-amino-1-(5-phospho-D-ribosyl)imidazole-4-carboxylate
Step 1 of 2: phosphoribosylaminoimidazolesuccinocarboxamide synthase (EC 6.3.2.6). Genes: purC (Chro_2268, K9U029)
  5-amino-1-(5-phospho-D-ribosyl)imidazole-4-carboxylate + L-aspartate + ATP = (2S)-2-[5-amino-1-(5-phospho-beta-D-ribosyl)imidazole-4-carboxamido]succinate + ADP + phosphate + 2 H(+) [RHEA:22628]
Step 2 of 2: adenylosuccinate lyase (EC 4.3.2.2). Genes: Chro_0548 (K9TVR5)
  N(6)-(1,2-dicarboxyethyl)-AMP = fumarate + AMP [RHEA:16853]
  (2S)-2-[5-amino-1-(5-phospho-beta-D-ribosyl)imidazole-4-carboxamido]succinate = 5-amino-1-(5-phospho-beta-D-ribosyl)imidazole-4-carboxamide + fumarate [RHEA:23920]

Sub-pathway: formate from 10-formyl-5,6,7,8-tetrahydrofolate
Step 1 of 1: formyltetrahydrofolate deformylase (EC 3.5.1.10). Genes: purU (Chro_0468, K9TTX1)
  (6R)-10-formyltetrahydrofolate + H2O = (6S)-5,6,7,8-tetrahydrofolate + formate + H(+) [RHEA:19833]

Pathway: IMP biosynthesis via de novo pathway (purine metabolism) in Chroococcidiopsis thermalis PCC 7203.
